Sulfur metabolism in Streptomyces aidingensis CGMCC 4 5739
Subsystem of EMBL GEMs Streptomyces aidingensis CGMCC 4 5739, a genome-scale metabolic model of Streptomyces aidingensis CGMCC 4 5739. It holds 5 reactions and 2 genes.
The model file names no subsystems; reactions are grouped by the subsystem or pathway that their identifiers have in BiGG, VMH, KEGG or MetaCyc, so a group may be only a fragment of its pathway.

reaction | equation | compartment | EC | gene rule | PMID
MSHAMID | H2O + Bimane conjugated mycothiol (mtb) → 1D-myo-inositol 2-deoxy-D-glucopyranoside + Acetyl-cystine-bimane | cytosol | - | WP_093836797.1 | -
MSHS: Mycothiol synthase | Acetyl-CoA + Cys-1D-myo-inositol 2-deoxy-D-glucopyranoside → CoA + Mycothiol (reduced) | cytosol | - | WP_093837733.1 | -
MSULR: Metanesulfonate reductase  NADPH2 | 3 H2O + 3 NADP+ + Methanethiol ⇌ 4 H+ + Methanesulfonate + 3 NADPH | cytosol | 1.8.2.2 | - | -
PAPSSH | H2O + 3'-Phosphoadenylyl sulfate → 2 H+ + Adenosine 3',5'-bisphosphate + Sulfate | cytosol | 3.6.2.2 | - | -
TSULR3e: Thiosulfate Reductase | 2 Reduced glutathione + Thiosulfate ⇌ Oxidized glutathione + Hydrogen sulfide + Sulfite | cytosol | 2.8.1.3 | - | -

Genes: WP_093836797.1, WP_093837733.1